A KEGG organism pathway
Organism: Romboutsia sp. CE17 (Prokaryotes > Bacteria > Clostridia > Romboutsia)
Projected from a reference pathway through KEGG orthologs, so not all of it need apply to this organism.

[Reaction sequence 1]
1. D-Fructose 6-phosphate + D-Glyceraldehyde 3-phosphate <=> D-Erythrose 4-phosphate + D-Xylulose 5-phosphate (R01067, EC 2.2.1.1). Catalysed by transketolase: tkt (HF520_08765), HF520_14355, HF520_14360.
2. D-Erythrose 4-phosphate + D-Fructose 6-phosphate <=> Sedoheptulose 7-phosphate + D-Glyceraldehyde 3-phosphate. Sedoheptulose 7-phosphate + D-Glyceraldehyde 3-phosphate <=> D-Erythrose 4-phosphate + D-Fructose 6-phosphate (R08575, EC 2.2.1.2). Catalysed by transaldolase: HF520_00295, fsa (HF520_03485), fsa (HF520_08770).
3. Sedoheptulose 7-phosphate + D-Glyceraldehyde 3-phosphate <=> D-Ribose 5-phosphate + D-Xylulose 5-phosphate (R01641, EC 2.2.1.1). Catalysed by transketolase: tkt, HF520_14355, HF520_14360.
4. D-Xylulose 5-phosphate <=> D-Ribulose 5-phosphate. D-Ribulose 5-phosphate <=> D-Xylulose 5-phosphate (R01529, EC 5.1.3.1). Catalysed by ribulose-phosphate 3-epimerase: HF520_09730.
5. D-Ribulose 5-phosphate <=> D-Ribose 5-phosphate. D-Ribose 5-phosphate <=> D-Ribulose 5-phosphate (R01056, EC 5.3.1.6). Catalysed by ribose 5-phosphate isomerase B: rpiB (HF520_08775), rpiB (HF520_14265).

[Reaction sequence 2 (genes listed for only part of it)]
1. beta-D-Glucose 6-phosphate => D-Glucono-1,5-lactone 6-phosphate. Reaction R02736 or R10907. No gene is listed for this step.
2. D-Glucono-1,5-lactone 6-phosphate => 6-Phospho-D-gluconate. Reaction R02035. No gene is listed for this step.
3. 6-Phospho-D-gluconate => D-Ribulose 5-phosphate. Reaction R01528 or R10221. No gene is listed for this step.
4. D-Ribulose 5-phosphate <=> D-Xylulose 5-phosphate. Reaction R01529 (HF520_09730), as in step 4 of reaction sequence 1.
5. From the product of step 3: D-Ribulose 5-phosphate <=> D-Ribose 5-phosphate. Reaction R01056 (rpiB), as in step 5 of reaction sequence 1.
6. D-Ribose 5-phosphate + D-Xylulose 5-phosphate <=> Sedoheptulose 7-phosphate + D-Glyceraldehyde 3-phosphate. Reaction R01641 (tkt, HF520_14355, HF520_14360), as in step 3 of reaction sequence 1.
7. Sedoheptulose 7-phosphate + D-Glyceraldehyde 3-phosphate <=> D-Erythrose 4-phosphate + D-Fructose 6-phosphate. Reaction R08575 (HF520_00295, fsa), as in step 2 of reaction sequence 1.
8. D-Erythrose 4-phosphate + D-Xylulose 5-phosphate <=> D-Fructose 6-phosphate + D-Glyceraldehyde 3-phosphate. Reaction R01067 (tkt, HF520_14355, HF520_14360), as in step 1 of reaction sequence 1.
9. D-Fructose 6-phosphate <=> alpha-D-Glucose 6-phosphate. alpha-D-Glucose 6-phosphate <=> D-Fructose 6-phosphate (R13199, EC 5.3.1.9). Catalysed by glucose-6-phosphate isomerase: HF520_14815.
10. alpha-D-Glucose 6-phosphate <=> beta-D-Glucose 6-phosphate (R02739, EC 5.3.1.9). Catalysed by glucose-6-phosphate isomerase: HF520_14815.

[Reaction sequence 3 (genes listed for only part of it)]
1. D-Ribulose 5-phosphate + Formaldehyde <=> D-arabino-Hex-3-ulose 6-phosphate. Reaction R05338. No gene is listed for this step.
2. D-arabino-Hex-3-ulose 6-phosphate <=> D-Fructose 6-phosphate. Reaction R05339. No gene is listed for this step.
3. D-Fructose 6-phosphate => D-Fructose 1,6-bisphosphate. ATP + D-Fructose 6-phosphate <=> ADP + D-Fructose 1,6-bisphosphate (R00756, EC 2.7.1.11). Catalysed by 6-phosphofructokinase 1: pfkA (HF520_14525).
4. D-Fructose 1,6-bisphosphate <=> D-Glyceraldehyde 3-phosphate. D-Fructose 1,6-bisphosphate <=> Glycerone phosphate + D-Glyceraldehyde 3-phosphate (R01068, EC 4.1.2.13). Catalysed by fructose-bisphosphate aldolase, class II: fba (HF520_11600).

[Further reactions]
2-Dehydro-3-deoxy-6-phospho-D-gluconate <=> D-Glyceraldehyde 3-phosphate + Pyruvate (R05605, EC 4.1.2.14). Catalysed by 2-dehydro-3-deoxyphosphogluconate aldolase / (4S)-4-hydroxy-2-oxoglutarate aldolase: eda (HF520_02570).
D-Ribose 5-phosphate <=> 5-Phospho-alpha-D-ribose 1-diphosphate. ATP + D-Ribose 5-phosphate <=> AMP + 5-Phospho-alpha-D-ribose 1-diphosphate (R01049, EC 2.7.6.1). Catalysed by ribose-phosphate pyrophosphokinase: HF520_14135.
2-Dehydro-3-deoxy-D-gluconate => 2-Dehydro-3-deoxy-6-phospho-D-gluconate. ATP + 2-Dehydro-3-deoxy-D-gluconate <=> ADP + 2-Dehydro-3-deoxy-6-phospho-D-gluconate (R01541, EC 2.7.1.45). Catalysed by 2-dehydro-3-deoxygluconokinase: HF520_02575.
D-Fructose 1,6-bisphosphate => D-Fructose 6-phosphate. D-Fructose 1,6-bisphosphate + H2O <=> D-Fructose 6-phosphate + Orthophosphate (R00762, EC 3.1.3.11). Catalysed by fructose-1,6-bisphosphatase II: glpX (HF520_14220); fructose-1,6-bisphosphatase III: HF520_10180.
alpha-D-Glucose 6-phosphate <=> beta-D-Fructose 6-phosphate (R02740, EC 5.3.1.9). Catalysed by glucose-6-phosphate isomerase: HF520_14815.
D-Ribose <=> D-Ribose 5-phosphate. ATP + D-Ribose <=> ADP + D-Ribose 5-phosphate (R01051, EC 2.7.1.15). Catalysed by ribokinase: rbsK (HF520_02000).
alpha-D-Ribose 1-phosphate <=> D-Ribose 5-phosphate (R01057, EC 5.4.2.2, 5.4.2.7). Catalysed by phosphoglucomutase: HF520_05080, HF520_10725; phosphopentomutase: HF520_09475.
2-Deoxy-D-ribose 1-phosphate <=> 2-Deoxy-D-ribose 5-phosphate (R02749, EC 5.4.2.7). Catalysed by phosphopentomutase: HF520_09475.
2-Deoxy-D-ribose 5-phosphate <=> D-Glyceraldehyde 3-phosphate. 2-Deoxy-D-ribose 5-phosphate <=> D-Glyceraldehyde 3-phosphate + Acetaldehyde (R01066, EC 4.1.2.4). Catalysed by deoxyribose-phosphate aldolase: deoC (HF520_10190).
Deoxyribose <=> 2-Deoxy-D-ribose 5-phosphate. 2-Deoxy-D-ribose 5-phosphate + ADP <=> Deoxyribose + ATP (R02750, EC 2.7.1.15). Catalysed by ribokinase: rbsK.

This pathway is Pentose phosphate pathway - Romboutsia sp. CE17.
KEGG pathway roc00030
Class: Metabolism > Carbohydrate metabolism

[Modules complete in this genome]
PRPP biosynthesis, ribose-5P => PRPP (M00005)
Pentose phosphate pathway, non-oxidative phase, fructose-6P => ribose-5P (M00007)
Galacturonate degradation, bacteria, galacturonate => pyruvate + glyceraldehyde-3P (M00631)
